# Basal transcription factors - Semicossyphus pulcher (California sheephead)
KEGG pathway spul03022
Organism: Semicossyphus pulcher (California sheephead) (Eukaryotes > Animals > Fishes > other Teleostei)
The steps and any description are KEGG's general ones. This genome's genes are matched to them by orthology.
Class: Genetic Information Processing > Transcription

## Genes
cdk7 (138610476): cyclin-dependent kinase 7 [K02202; EC 2.7.11.22, 2.7.11.23]
tbpl1 (138584694): (RefSeq) TATA box-binding protein-like 1 [K03120]
tbp (138589389): (RefSeq) TATA-box-binding protein [K03120]
tbpl2 (138591326): (RefSeq) TATA box-binding protein-like 2 [K03120]
138593091: uncharacterized protein [K03120]
gtf2a2 (138592007): transcription initiation factor TFIIA small subunit [K03123]
gtf2b (138611241): transcription initiation factor TFIIB [K03124]
taf1 (138597970): transcription initiation factor TFIID subunit 1 [K03125; EC 2.3.1.48, 2.7.11.1]
taf12 (138583963): transcription initiation factor TFIID subunit 12 [K03126]
taf13 (138590012): transcription initiation factor TFIID subunit 13 [K03127]
taf2 (138583672): (RefSeq) transcription initiation factor TFIID subunit 2 [K03128]
138606576: transcription initiation factor TFIID subunit 4-like [K03129]
taf5 (138594595): transcription initiation factor TFIID subunit 5 [K03130]
taf5l (138594840): transcription initiation factor TFIID subunit 5 [K03130]
taf6l (138600916): transcription initiation factor TFIID subunit 6 [K03131]
taf6 (138601890): transcription initiation factor TFIID subunit 6 [K03131]
taf7 (138598214): transcription initiation factor TFIID subunit 7 [K03132]
taf10 (138589969): transcription initiation factor TFIID subunit 10 [K03134]
taf11 (138590120): transcription initiation factor TFIID subunit 11 [K03135]
gtf2e1 (138591983): transcription initiation factor TFIIE subunit alpha [K03136]
gtf2e2 (138594843): transcription initiation factor TFIIE subunit beta [K03137]
gtf2f1 (138603106): transcription initiation factor TFIIF subunit alpha [K03138]
gtf2h1 (138613551): transcription initiation factor TFIIH subunit 1 [K03141]
gtf2h2 (138610228): transcription initiation factor TFIIH subunit 2 [K03142]
gtf2h3 (138610460): transcription initiation factor TFIIH subunit 3 [K03143]
gtf2h4 (138609011): transcription initiation factor TFIIH subunit 4 [K03144]
ccnh (138609921): cyclin H [K06634]
mnat1 (138591296): CDK-activating kinase assembly factor MAT1 [K10842]
ercc3 (138585386): DNA excision repair protein ERCC-3 [K10843; EC 5.6.2.4]
ercc2 (138597069): DNA excision repair protein ERCC-2 [K10844; EC 5.6.2.3]
gtf2h5 (138585207): TFIIH basal transcription factor complex TTD-A subunit [K10845]
taf9 (138603296): transcription initiation factor TFIID subunit 9 [K14535]
taf8 (138589849): transcription initiation factor TFIID subunit 8 [K14649]
taf3 (138613008): transcription initiation factor TFIID subunit 3 [K14650]
